Organism: Diaphorobacter aerolatus. Proteins placed by automatic annotation (unreviewed entries).

Sub-pathway: N(2)-acetyl-L-ornithine from L-glutamate
Step 1 of 4: amino-acid N-acetyltransferase (EC 2.3.1.1). Genes: argA (H9K75_02300, A0A7H0GL53)
  L-glutamate + acetyl-CoA = N-acetyl-L-glutamate + CoA + H(+) [RHEA:24292]
Step 1 of 4: amino-acid N-acetyltransferase (EC 2.3.1.1); glutamate N-acetyltransferase (EC 2.3.1.35). Genes: argJ (H9K75_07245, A0A7H0GN49)
  L-glutamate + acetyl-CoA = N-acetyl-L-glutamate + CoA + H(+) [RHEA:24292]
  N(2)-acetyl-L-ornithine + L-glutamate = N-acetyl-L-glutamate + L-ornithine [RHEA:15349]
Step 2 of 4: acetylglutamate kinase (EC 2.7.2.8). Genes: argB (H9K75_08880, A0A7H0GQA4)
  N-acetyl-L-glutamate + ATP = N-acetyl-L-glutamyl 5-phosphate + ADP [RHEA:14629]
Step 4 of 4: acetylornithine transaminase (EC 2.6.1.11). Genes: argD (H9K75_06430, A0A7H0GMT7), argD (H9K75_22140, A0A7H0GQU1)
  N(2)-acetyl-L-ornithine + 2-oxoglutarate = N-acetyl-L-glutamate 5-semialdehyde + L-glutamate [RHEA:18049]

Sub-pathway: carbamoyl phosphate from bicarbonate
Step 1 of 1: carbamoyl-phosphate synthase (glutamine-hydrolyzing) (EC 6.3.5.5). Genes: carA (H9K75_03730, A0A7H0GLQ7)
  hydrogencarbonate + L-glutamine + 2 ATP + H2O = carbamoyl phosphate + L-glutamate + 2 ADP + phosphate + 2 H(+) [RHEA:18633]
  L-glutamine + H2O = L-glutamate + NH4(+) [RHEA:15889]
Step 1 of 1: carbamoyl-phosphate synthase (glutamine-hydrolyzing) (EC 6.3.5.5); carbamoyl-phosphate synthase (ammonia) (EC 6.3.4.16). Genes: carB (H9K75_03725, A0A7H0GLQ6)
  hydrogencarbonate + L-glutamine + 2 ATP + H2O = carbamoyl phosphate + L-glutamate + 2 ADP + phosphate + 2 H(+) [RHEA:18633]
  hydrogencarbonate + NH4(+) + 2 ATP = carbamoyl phosphate + 2 ADP + phosphate + 2 H(+) [RHEA:18029]

Sub-pathway: L-arginine from L-ornithine and carbamoyl phosphate
Step 1 of 3: ornithine carbamoyltransferase (EC 2.1.3.3). Genes: argF (H9K75_06435, A0A7H0GMT8)
  carbamoyl phosphate + L-ornithine = L-citrulline + phosphate + H(+) [RHEA:19513]
Step 2 of 3: argininosuccinate synthase (EC 6.3.4.5). Genes: argG (H9K75_04270, A0A7H0GLX7)
  L-citrulline + L-aspartate + ATP = 2-(N(omega)-L-arginino)succinate + AMP + diphosphate + H(+) [RHEA:10932]

Pathway: L-arginine biosynthesis (amino-acid biosynthesis) in Diaphorobacter aerolatus.
